Organism: Crenobacter intestini. Proteins placed by automatic annotation (unreviewed entries).

Sub-pathway: L-glutamate and succinate from L-arginine
Step 2 of 5: N-succinylarginine dihydrolase (EC 3.5.3.23). Genes: astB (E5K04_13930, A0A4T0UL69)
  N(2)-succinyl-L-arginine + 2 H2O + 2 H(+) = N(2)-succinyl-L-ornithine + 2 NH4(+) + CO2 [RHEA:19533]
Step 4 of 5: succinylglutamate-semialdehyde dehydrogenase (EC 1.2.1.71). Genes: astD (E5K04_01290, A0A4T0V6K5)
  N-succinyl-L-glutamate 5-semialdehyde + NAD(+) + H2O = N-succinyl-L-glutamate + NADH + 2 H(+) [RHEA:10812]
Step 5 of 5: succinylglutamate desuccinylase (EC 3.5.1.96). Genes: astE (E5K04_04335, A0A4T0V1I3)
  N-succinyl-L-glutamate + H2O = L-glutamate + succinate [RHEA:15169]

Pathway: L-arginine degradation via AST pathway (amino-acid degradation) in Crenobacter intestini.
